Pathway: Pantothenate and CoA biosynthesis - Oncorhynchus tshawytscha (Chinook salmon)
KEGG pathway otw00770
Organism: Oncorhynchus tshawytscha (Chinook salmon) (Eukaryotes > Animals > Fishes > other Teleostei)
Derived from the reference map by orthology, which does not show that the pathway is active here.
Class: Metabolism > Metabolism of cofactors and vitamins

[Coenzyme A biosynthesis, pantothenate => CoA (module M00120, complete in this genome)]
1. Pantothenate => D-4'-Phosphopantothenate. ATP + Pantothenate <=> ADP + D-4'-Phosphopantothenate (R03018, EC 2.7.1.33). Catalysed by type II pantothenate kinase: 112223348, pank1b (112223454), 112223943, 112224270, pank2 (112256979).
2. D-4'-Phosphopantothenate => (R)-4'-Phosphopantothenoyl-L-cysteine. ATP + D-4'-Phosphopantothenate + L-Cysteine <=> AMP + Diphosphate + (R)-4'-Phosphopantothenoyl-L-cysteine (R04230, EC 6.3.2.51). Catalysed by phosphopantothenate---cysteine ligase (ATP): ppcs (112254313).
3. (R)-4'-Phosphopantothenoyl-L-cysteine => Pantetheine 4'-phosphate. (R)-4'-Phosphopantothenoyl-L-cysteine <=> Pantetheine 4'-phosphate + CO2 (R03269, EC 4.1.1.36). Catalysed by phosphopantothenoylcysteine decarboxylase: ppcdc (112260115).
4. Pantetheine 4'-phosphate <=> Dephospho-CoA. ATP + Pantetheine 4'-phosphate <=> Diphosphate + Dephospho-CoA (R03035, EC 2.7.7.3). Catalysed by phosphopantetheine adenylyltransferase / dephospho-CoA kinase: coasy (112223789).
5. Dephospho-CoA => CoA. ATP + Dephospho-CoA <=> ADP + CoA (R00130, EC 2.7.1.24). Catalysed by dephospho-CoA kinase: dcakd (112223795); phosphopantetheine adenylyltransferase / dephospho-CoA kinase: coasy.

[Pyrimidine degradation, uracil => beta-alanine, thymine => 3-aminoisobutanoate (module M00046, complete in this genome)]
1. Uracil <=> 5,6-Dihydrouracil. 5,6-Dihydrouracil + NADP+ <=> Uracil + NADPH + H+ (R00978, EC 1.3.1.2). Catalysed by dihydropyrimidine dehydrogenase (NADP+): 112215544, dpydb (112260360).
2. 5,6-Dihydrouracil => 3-Ureidopropionate. 5,6-Dihydrouracil + H2O <=> 3-Ureidopropionate (R02269, EC 3.5.2.2). Catalysed by dihydropyrimidinase: dpys (112227974).
3. 3-Ureidopropionate => beta-Alanine. 3-Ureidopropionate + H2O <=> beta-Alanine + CO2 + Ammonia (R00905, EC 3.5.1.6). Catalysed by beta-ureidopropionase: upb1 (112263056).
4. New starting compound: Thymine => (R)-5,6-Dihydrothymine. (R)-5,6-Dihydrothymine + NADP+ <=> Thymine + NADPH + H+ (R01415, EC 1.3.1.2). Catalysed by dihydropyrimidine dehydrogenase (NADP+): 112215544, dpydb.
5. (R)-5,6-Dihydrothymine => (R)-3-Ureidoisobutyrate. (R)-5,6-Dihydrothymine + H2O <=> (R)-3-Ureidoisobutyrate (R03055, EC 3.5.2.2). Catalysed by dihydropyrimidinase: dpys.
6. (R)-3-Ureidoisobutyrate => (R)-3-Amino-2-methylpropanoate. (R)-3-Ureidoisobutyrate + H2O <=> (R)-3-Amino-2-methylpropanoate + CO2 + Ammonia (R04666, EC 3.5.1.6). Catalysed by beta-ureidopropionase: upb1.

[Further reactions]
- L-Valine <=> 3-Methyl-2-oxobutanoic acid. L-Valine + 2-Oxoglutarate <=> 3-Methyl-2-oxobutanoic acid + L-Glutamate (R01214, EC 2.6.1.42). Catalysed by branched-chain amino acid aminotransferase: 112215031, 112217172, 112234087, bcat2 (112237346).
- L-Aspartate => beta-Alanine. L-Aspartate <=> beta-Alanine + CO2 (R00489, EC 4.1.1.11). Catalysed by sulfinoalanine decarboxylase / aspartate 1-decarboxylase: 112240666, 112242293, 112252848, 112253066.
- 3-Aminopropanal => beta-Alanine. 3-Aminopropanal + NAD+ + H2O <=> beta-Alanine + NADH + H+ (R00904, EC 1.2.1.3). Catalysed by aldehyde dehydrogenase (NAD+): aldh3a2b (112216717), 112227395, 112237680, 112239159, 112240293, 112245903, 112247463, 112256007, 112260528.
- Pantetheine 4'-phosphate <=> Dephospho-CoA. Dephospho-CoA + H2O <=> Pantetheine 4'-phosphate + AMP (R03036, EC 3.6.1.9). Catalysed by ectonucleotide pyrophosphatase/phosphodiesterase family member 1/3: 112217433, enpp1 (112249961), 112264759.
- CoA + Apo-[acyl-carrier protein] => Acyl-carrier protein + Adenosine 3',5'-bisphosphate. CoA + Apo-[acyl-carrier protein] <=> Adenosine 3',5'-bisphosphate + Acyl-carrier protein (R01625, EC 2.7.8.-). Catalysed by 4'-phosphopantetheinyl transferase: aasdhppt (112267284).
- Pantetheine => Pantetheine 4'-phosphate. ATP + Pantetheine <=> ADP + Pantetheine 4'-phosphate (R02971, EC 2.7.1.33). Catalysed by type II pantothenate kinase: 112223348, pank1b, 112223943, 112224270, pank2.
- N-((R)-Pantothenoyl)-L-cysteine => (R)-4'-Phosphopantothenoyl-L-cysteine. ATP + N-((R)-Pantothenoyl)-L-cysteine <=> ADP + (R)-4'-Phosphopantothenoyl-L-cysteine (R04391, EC 2.7.1.33). Catalysed by type II pantothenate kinase: 112223348, pank1b, 112223943, 112224270, pank2.

[Modules complete in this genome]
- Pyrimidine degradation, uracil => beta-alanine, thymine => 3-aminoisobutanoate (M00046)
- Coenzyme A biosynthesis, pantothenate => CoA (M00120)
